Organism: Malus domestica
Source: PlantRegMap
Method: promoter scan with the factor's binding motif, no further support

Genes with the motif in their promoter (779):
MDP0000939625, MDP0000243328, MDP0000131330, MDP0000506271, MDP0000237069, MDP0000202143, MDP0000719767, MDP0000140002, MDP0000203252, MDP0000228013, MDP0000642260, MDP0000312054, MDP0000291132, MDP0000201361, MDP0000635624, MDP0000568274, MDP0000144516, MDP0000598249, MDP0000189838, MDP0000322533, MDP0000180351, MDP0000387787, MDP0000344883, MDP0000929243, MDP0000186980,
MDP0000296542, MDP0000368050, MDP0000155390, MDP0000135652, MDP0000816844, MDP0000317366, MDP0000217355, MDP0000268973, MDP0000243128, MDP0000139950, MDP0000297634, MDP0000724110, MDP0000315025, MDP0000124752, MDP0000187830, MDP0000289905, MDP0000226194, MDP0000224616, MDP0000255882, MDP0000354669, MDP0000794202, MDP0000281232, MDP0000309104, MDP0000168577, MDP0000181544,
MDP0000553278, MDP0000073044, MDP0000303061, MDP0000266061, MDP0000265798, MDP0000134064, MDP0000166262, MDP0000167252, MDP0000283457, MDP0000779733, MDP0000275919, MDP0000585915, MDP0000723137, MDP0000130809, MDP0000733746, MDP0000450710, MDP0000711978, MDP0000233467, MDP0000389171, MDP0000884780, MDP0000851531, MDP0000753946, MDP0000293025, MDP0000941318, MDP0000245453,
MDP0000248995, MDP0000121821, MDP0000301960, MDP0000856758, MDP0000256494, MDP0000834656, MDP0000119413, MDP0000388861, MDP0000265580, MDP0000180338, MDP0000148158, MDP0000275483, MDP0000249059, MDP0000141327, MDP0000238968, MDP0000251575, MDP0000624688, MDP0000236719, MDP0000223216, MDP0000194252, MDP0000305746, MDP0000227815, MDP0000286171, MDP0000437279, MDP0000192236,
MDP0000182265, MDP0000276796, MDP0000887001, MDP0000234849, MDP0000255886, MDP0000145857, MDP0000328793, MDP0000362220, MDP0000136877, MDP0000923036, MDP0000260431, MDP0000249740, MDP0000298785, MDP0000132936, MDP0000415042, MDP0000254621, MDP0000319451, MDP0000244993, MDP0000181535, MDP0000289537, MDP0000571038, MDP0000562349, MDP0000225201, MDP0000335407, MDP0000309784,
MDP0000264845, MDP0000330837, MDP0000241681, MDP0000335119, MDP0000305859, MDP0000129343, MDP0000633365, MDP0000159472, MDP0000176422, MDP0000226842, MDP0000259880, MDP0000315272, MDP0000285147, MDP0000246354, MDP0000270416, MDP0000347289, MDP0000266102, MDP0000461727, MDP0000304159, MDP0000905600, MDP0000709799, MDP0000172162, MDP0000147996, MDP0000716501, MDP0000274360,
MDP0000086480, MDP0000194565, MDP0000145005, MDP0000315014, MDP0000518032, MDP0000798830, MDP0000184892, MDP0000201701, MDP0000303427, MDP0000912144, MDP0000223397, MDP0000884108, MDP0000292348, MDP0000691261, MDP0000278288, MDP0000309526, MDP0000153379, MDP0000207465, MDP0000199618, MDP0000500658, MDP0000121493, MDP0000144960, MDP0000200319, MDP0000932407, MDP0000653200,
MDP0000579961, MDP0000182541, MDP0000152076, MDP0000892979, MDP0000414314, MDP0000128473, MDP0000140633, MDP0000470223, MDP0000160119, MDP0000302847, MDP0000621381, MDP0000256886, MDP0000298409, MDP0000319806, MDP0000868389, MDP0000196816, MDP0000761113, MDP0000634227, MDP0000639465, MDP0000501474, MDP0000291599, MDP0000123687, MDP0000200874, MDP0000756205, MDP0000922120,
MDP0000181867, MDP0000274981, MDP0000150936, MDP0000206440, MDP0000298868, MDP0000084203, MDP0000143586, MDP0000775552, MDP0000120511, MDP0000311762, MDP0000820483, MDP0000254883, MDP0000311760, MDP0000121580, MDP0000500690, MDP0000759447, MDP0000319660, MDP0000197814, MDP0000732061, MDP0000314803, MDP0000234905, MDP0000128139, MDP0000230833, MDP0000574641, MDP0000193004,
MDP0000291509, MDP0000209731, MDP0000564236, MDP0000208703, MDP0000303816, MDP0000425190, MDP0000174859, MDP0000727241, MDP0000261585, MDP0000204012, MDP0000273521, MDP0000218998, MDP0000442350, MDP0000221442, MDP0000255630, MDP0000369647, MDP0000321548, MDP0000164606, MDP0000302024, MDP0000203710, MDP0000210067, MDP0000359011, MDP0000174095, MDP0000238339, MDP0000520696,
MDP0000779170, MDP0000541877, MDP0000356720, MDP0000144115, MDP0000642684, MDP0000190082, MDP0000176431, MDP0000226161, MDP0000311500, MDP0000258775, MDP0000603684, MDP0000253886, MDP0000784942, MDP0000938407, MDP0000119852, MDP0000123647, MDP0000268494, MDP0000279340, MDP0000307336, MDP0000286403, MDP0000209369, MDP0000603638, MDP0000321191, MDP0000674353, MDP0000203713,
MDP0000308911, MDP0000191352, MDP0000309120, MDP0000473491, MDP0000306339, MDP0000782689, MDP0000176356, MDP0000136624, MDP0000186402, MDP0000421946, MDP0000256936, MDP0000142512, MDP0000606008, MDP0000298546, MDP0000129139, MDP0000188349, MDP0000606470, MDP0000224275, MDP0000319344, MDP0000165532, MDP0000259313, MDP0000215478, MDP0000252296, MDP0000255873, MDP0000354791,
MDP0000891639, MDP0000354793, MDP0000565846, MDP0000197183, MDP0000305563, MDP0000833759, MDP0000252413, MDP0000220963, MDP0000374183, MDP0000457940, MDP0000204446, MDP0000302970, MDP0000125487, MDP0000573842, MDP0000263585, MDP0000150260, MDP0000272179, MDP0000289229, MDP0000271362, MDP0000192374, MDP0000311145, MDP0000122304, MDP0000186104, MDP0000156729, MDP0000301703,
MDP0000427970, MDP0000392979, MDP0000140360, MDP0000645050, MDP0000135634, MDP0000278705, MDP0000669792, MDP0000202094, MDP0000248670, MDP0000944874, MDP0000231285, MDP0000304372, MDP0000247161, MDP0000684133, MDP0000134378, MDP0000816562, MDP0000269740, MDP0000167597, MDP0000386970, MDP0000288203, MDP0000206669, MDP0000360821, MDP0000324885, MDP0000333494, MDP0000280595,
MDP0000264662, MDP0000275060, MDP0000290306, MDP0000303658, MDP0000169661, MDP0000280319, MDP0000276060, MDP0000270418, MDP0000822673, MDP0000175588, MDP0000178431, MDP0000665270, MDP0000593624, MDP0000289822, MDP0000410777, MDP0000165715, MDP0000304728, MDP0000189269, MDP0000186777, MDP0000411846, MDP0000151410, MDP0000307719, MDP0000881974, MDP0000274473, MDP0000435342,
MDP0000128061, MDP0000298511, MDP0000361781, MDP0000122371, MDP0000126581, MDP0000188626, MDP0000317465, MDP0000251568, MDP0000265408, MDP0000136416, MDP0000392708, MDP0000207391, MDP0000316092, MDP0000201420, MDP0000119928, MDP0000017063, MDP0000875405, MDP0000276576, MDP0000177330, MDP0000915743, MDP0000202935, MDP0000841415, MDP0000543015, MDP0000186139, MDP0000870337,
MDP0000220343, MDP0000760179, MDP0000569551, MDP0000293857, MDP0000133840, MDP0000119559, MDP0000909922, MDP0000279979, MDP0000231700, MDP0000296241, MDP0000457624, MDP0000905342, MDP0000462905, MDP0000684655, MDP0000347863, MDP0000877084, MDP0000258556, MDP0000215642, MDP0000480422, MDP0000181657, MDP0000391188, MDP0000299377, MDP0000208103, MDP0000189931, MDP0000296364,
MDP0000241162, MDP0000803423, MDP0000230621, MDP0000284271, MDP0000220138, MDP0000295458, MDP0000158239, MDP0000588137, MDP0000314916, MDP0000312417, MDP0000197531, MDP0000354477, MDP0000568858, MDP0000180944, MDP0000159446, MDP0000153382, MDP0000298497, MDP0000261922, MDP0000359495, MDP0000125797, MDP0000367061, MDP0000234166, MDP0000120740, MDP0000131956, MDP0000856196,
MDP0000786650, MDP0000814286, MDP0000357871, MDP0000396307, MDP0000162605, MDP0000275608, MDP0000243375, MDP0000220526, MDP0000391122, MDP0000216683, MDP0000146201, MDP0000327613, MDP0000237232, MDP0000258186, MDP0000186872, MDP0000268260, MDP0000670267, MDP0000132595, MDP0000516358, MDP0000353227, MDP0000805706, MDP0000298171, MDP0000300780, MDP0000253463, MDP0000242601,
MDP0000666176, MDP0000513880, MDP0000275058, MDP0000138865, MDP0000153313, MDP0000221154, MDP0000210506, MDP0000464599, MDP0000319124, MDP0000333403, MDP0000183427, MDP0000189874, MDP0000191386, MDP0000881546, MDP0000281352, MDP0000688583, MDP0000232733, MDP0000271874, MDP0000271065, MDP0000445391, MDP0000193322, MDP0000271344, MDP0000204933, MDP0000882432, MDP0000127313,
MDP0000119600, MDP0000346687, MDP0000352807, MDP0000141719, MDP0000171292, MDP0000871812, MDP0000699864, MDP0000323359, MDP0000238988, MDP0000593964, MDP0000302297, MDP0000184882, MDP0000745677, MDP0000145216, MDP0000241771, MDP0000249107, MDP0000154434, MDP0000261230, MDP0000169183, MDP0000162529, MDP0000331021, MDP0000527034, MDP0000362360, MDP0000905145, MDP0000158282,
MDP0000724159, MDP0000421226, MDP0000294096, MDP0000808264, MDP0000653611, MDP0000222379, MDP0000220664, MDP0000268652, MDP0000693007, MDP0000179417, MDP0000208816, MDP0000488395, MDP0000417953, MDP0000153978, MDP0000463846, MDP0000268806, MDP0000261946, MDP0000143765, MDP0000283777, MDP0000284708, MDP0000281392, MDP0000278408, MDP0000201897, MDP0000768699, MDP0000272743,
MDP0000094804, MDP0000282542, MDP0000306879, MDP0000162225, MDP0000276332, MDP0000863730, MDP0000147648, MDP0000946550, MDP0000859897, MDP0000319107, MDP0000228981, MDP0000485280, MDP0000249510, MDP0000714492, MDP0000180379, MDP0000672573, MDP0000261793, MDP0000170611, MDP0000788862, MDP0000288670, MDP0000876134, MDP0000271129, MDP0000736028, MDP0000200586, MDP0000308617,
MDP0000128933, MDP0000667895, MDP0000301011, MDP0000258495, MDP0000281042, MDP0000323731, MDP0000776395, MDP0000264803, MDP0000453190, MDP0000214930, MDP0000319081, MDP0000163757, MDP0000289625, MDP0000607161, MDP0000210726, MDP0000928555, MDP0000224791, MDP0000238655, MDP0000945267, MDP0000198161, MDP0000162573, MDP0000766317, MDP0000203028, MDP0000338299, MDP0000778955,
MDP0000279746, MDP0000897968, MDP0000762756, MDP0000322698, MDP0000262046, MDP0000255919, MDP0000710944, MDP0000714185, MDP0000276749, MDP0000839921, MDP0000794044, MDP0000320477, MDP0000270476, MDP0000170622, MDP0000566422, MDP0000276899, MDP0000231867, MDP0000202866, MDP0000212471, MDP0000081043, MDP0000312291, MDP0000313705, MDP0000364097, MDP0000270739, MDP0000128906,
MDP0000451623, MDP0000417755, MDP0000310948, MDP0000238551, MDP0000240055, MDP0000359003, MDP0000251031, MDP0000125676, MDP0000606482, MDP0000331219, MDP0000499189, MDP0000168216, MDP0000215299, MDP0000237668, MDP0000347336, MDP0000544509, MDP0000388002, MDP0000204785, MDP0000257928, MDP0000432871, MDP0000126654, MDP0000586478, MDP0000216004, MDP0000131641, MDP0000506624,
MDP0000163271, MDP0000267538, MDP0000852479, MDP0000129541, MDP0000318603, MDP0000851370, MDP0000261822, MDP0000652413, MDP0000320671, MDP0000398858, MDP0000164680, MDP0000787433, MDP0000143629, MDP0000292581, MDP0000198662, MDP0000319426, MDP0000144682, MDP0000394861, MDP0000213300, MDP0000712450, MDP0000778201, MDP0000250162, MDP0000827452, MDP0000152821, MDP0000423449,
MDP0000249262, MDP0000407382, MDP0000289517, MDP0000674735, MDP0000186236, MDP0000873658, MDP0000414219, MDP0000264228, MDP0000282982, MDP0000195382, MDP0000473428, MDP0000214657, MDP0000347843, MDP0000132928, MDP0000176574, MDP0000453714, MDP0000599637, MDP0000129682, MDP0000331069, MDP0000630247, MDP0000883373, MDP0000470693, MDP0000397437, MDP0000166103, MDP0000283180,
MDP0000230326, MDP0000860951, MDP0000234682, MDP0000475070, MDP0000206714, MDP0000228735, MDP0000283106, MDP0000783676, MDP0000380205, MDP0000280910, MDP0000155620, MDP0000242191, MDP0000921426, MDP0000303198, MDP0000423954, MDP0000121134, MDP0000201930, MDP0000354047, MDP0000224566, MDP0000134757, MDP0000149890, MDP0000280635, MDP0000181950, MDP0000656113, MDP0000461913,
MDP0000858615, MDP0000191951, MDP0000184469, MDP0000119361, MDP0000311532, MDP0000248445, MDP0000430192, MDP0000217451, MDP0000131759, MDP0000268543, MDP0000198015, MDP0000272679, MDP0000318824, MDP0000275295, MDP0000127321, MDP0000192427, MDP0000152263, MDP0000617526, MDP0000158576, MDP0000130091, MDP0000203542, MDP0000310388, MDP0000243559, MDP0000328147, MDP0000185338,
MDP0000298564, MDP0000262453, MDP0000199927, MDP0000264773, MDP0000755653, MDP0000917573, MDP0000731379, MDP0000321436, MDP0000388356, MDP0000272067, MDP0000289508, MDP0000119837, MDP0000205649, MDP0000301417, MDP0000121415, MDP0000766605, MDP0000246242, MDP0000132492, MDP0000197894, MDP0000473750, MDP0000191794, MDP0000209471, MDP0000353856, MDP0000281114, MDP0000521910,
MDP0000165707, MDP0000197455, MDP0000308573, MDP0000297581

Regulon: MDP0000526864 targets
